Organism: Luteimonas wenzhouensis. Proteins placed by automatic annotation (unreviewed entries).

Sub-pathway: menaquinol from 1,4-dihydroxy-2-naphthoate
Step 2 of 2: demethylmenaquinone methyltransferase (EC 2.1.1.163); 2-methoxy-6-polyprenyl-1,4-benzoquinol methylase (EC 2.1.1.201). Genes: ubiE (FQY79_07820, A0A5C5U2I1)
  a 2-demethylmenaquinol + S-adenosyl-L-methionine = a menaquinol + S-adenosyl-L-homocysteine + H(+) [RHEA:42640]
  a 2-methoxy-6-(all-trans-polyprenyl)benzene-1,4-diol + S-adenosyl-L-methionine = a 5-methoxy-2-methyl-3-(all-trans-polyprenyl)benzene-1,4-diol + S-adenosyl-L-homocysteine + H(+) [RHEA:28286]

Pathway: menaquinone biosynthesis (quinol/quinone metabolism) in Luteimonas wenzhouensis.
